Phosphatidylethanolamine biosynthesis in Pannonibacter phragmitetus

Class: Phospholipid metabolism. Proteins placed by automatic annotation (unreviewed entries).

Sub-pathway: phosphatidylethanolamine from CDP-diacylglycerol
Step 2 of 2: phosphatidylserine decarboxylase (EC 4.1.1.65). Genes: psd (APZ00_15235, A0A0L0J169)
  a 1,2-diacyl-sn-glycero-3-phospho-L-serine + H(+) = a 1,2-diacyl-sn-glycero-3-phosphoethanolamine + CO2 [RHEA:20828]
